Acetyl-CoA biosynthesis in Luteimonas chenhongjianii

Class: Metabolic intermediate biosynthesis. Proteins placed by automatic annotation (unreviewed entries).

Sub-pathway: acetyl-CoA from acetate
Step 1 of 2: acetate kinase (EC 2.7.2.1). Genes: ackA (CNR27_10940, A0A290XFT2)
  acetate + ATP = acetyl phosphate + ADP [RHEA:11352]
